Glutamine biosynthesis in Haliovirga abyssi IC12

Genome GCF_030295325.1 (Fusobacteriota); 4 of 6 orthologous groups present.

- GltB1, Glutamate synthase domain 1 (COG0067; EC 1.4.1.13): RDY08_RS01995 (WP_307904755.1, 1492 aa)
- GltB2, Glutamate synthase domain 2 (COG0069; EC 1.4.1.13): RDY08_RS01995 (WP_307904755.1, 1492 aa)
- GltB3, Glutamate synthase domain 3 (COG0070; EC 1.4.1.13): RDY08_RS01995 (WP_307904755.1, 1492 aa)
- GltD, NADPH-dependent glutamate synthase small chain (COG0493; EC 1.4.1.13): RDY08_RS02000 (WP_307904756.1, 485 aa), RDY08_RS06575 (WP_307903580.1, 613 aa), RDY08_RS10650 (WP_307905607.1, 463 aa)
Not found in this genome: GdhA (COG0334), GlnA (COG0174)
